A KEGG organism pathway
Organism: Aquabacter sp. L1I39 (Prokaryotes > Bacteria > Alphaproteobacteria > Aquabacter)
Projected from a reference pathway through KEGG orthologs, so not all of it need apply to this organism.

Reactions
* Succinate + Quinone => Fumarate + Hydroquinone. Quinone + Succinate <=> Hydroquinone + Fumarate (R02164, EC 1.3.5.1). Catalysed by succinate dehydrogenase flavoprotein subunit: J5J86_20995; succinate dehydrogenase iron-sulfur subunit: J5J86_20990; succinate dehydrogenase cytochrome b subunit: sdhC (J5J86_21005); succinate dehydrogenase membrane anchor subunit: sdhD (J5J86_21000).
* Ubiquinone + NADH + H+ => Ubiquinol + NAD+. Ubiquinone + NADH + H+ + 4 H+ <=> Ubiquinol + NAD+ + 4 H+ (R11945, EC 7.1.1.2). Catalysed by NADH-quinone oxidoreductase subunit A: J5J86_23485; NADH-quinone oxidoreductase subunit B: J5J86_23480; NADH-quinone oxidoreductase subunit C: J5J86_23475; NADH-quinone oxidoreductase subunit D: J5J86_23470; NADH-quinone oxidoreductase subunit E: nuoE (J5J86_23460); NADH-quinone oxidoreductase subunit F: nuoF (J5J86_23455); NADH-quinone oxidoreductase subunit G: J5J86_23445; NADH-quinone oxidoreductase subunit H: nuoH (J5J86_23440); NADH-quinone oxidoreductase subunit I: nuoI (J5J86_23435); NADH-quinone oxidoreductase subunit J: J5J86_23430; NADH-quinone oxidoreductase subunit K: nuoK (J5J86_23425); NADH-quinone oxidoreductase subunit L: nuoL (J5J86_23420); NADH-quinone oxidoreductase subunit M: J5J86_23415; NADH-quinone oxidoreductase subunit N: nuoN (J5J86_23410).

Other genes on the map
* ccoN (J5J86_08185): (GenBank) cytochrome-c oxidase, cbb3-type subunit I [K00404; EC 7.1.1.9]
* ccoO (J5J86_08190): cytochrome c oxidase cbb3-type subunit II [K00405]
* ccoP (J5J86_08200): cytochrome c oxidase cbb3-type subunit III [K00406]
* petA (J5J86_21965): (GenBank) ubiquinol-cytochrome c reductase iron-sulfur subunit [K00411; EC 7.1.1.8]
* cydX (J5J86_10410): (GenBank) cytochrome bd-I oxidase subunit CydX [K00424; EC 7.1.1.7]
* J5J86_03275: cytochrome ubiquinol oxidase subunit I [K00425; EC 7.1.1.7]
* J5J86_10400: cytochrome ubiquinol oxidase subunit I [K00425; EC 7.1.1.7]
* J5J86_18005: cytochrome ubiquinol oxidase subunit I [K00425; EC 7.1.1.7]
* cydB (J5J86_03270): (GenBank) cytochrome d ubiquinol oxidase subunit II [K00426; EC 7.1.1.7]
* cydB (J5J86_10405): (GenBank) cytochrome d ubiquinol oxidase subunit II [K00426; EC 7.1.1.7]
* cydB (J5J86_18010): (GenBank) cytochrome d ubiquinol oxidase subunit II [K00426; EC 7.1.1.7]
* J5J86_21830: RNA degradosome polyphosphate kinase [K00937; EC 2.7.4.1]
* ppa (J5J86_04620): (GenBank) inorganic diphosphatase [K01507; EC 3.6.1.1]
* J5J86_17345: plasma-membrane proton-efflux P-type ATPase [K01535; EC 7.1.2.1]
* J5J86_13540: F0F1 ATP synthase subunit A [K02108]
* J5J86_14410: F0F1 ATP synthase subunit alpha [K02111; EC 7.1.2.2, 7.2.2.1]
* atpD (J5J86_14420): (GenBank) F0F1 ATP synthase subunit beta [K02112; EC 7.1.2.2, 7.2.2.1]
* J5J86_14425: F0F1 ATP synthase subunit epsilon [K02114]
* J5J86_13165: heme o synthase [K02257; EC 2.5.1.141]
* J5J86_13175: cytochrome c oxidase assembly protein [K02258]
* J5J86_16840: COX15/CtaA family protein [K02259; EC 1.17.99.9]
* ctaD (J5J86_13160): (GenBank) cytochrome c oxidase subunit I [K02274; EC 7.1.1.9]
* coxB (J5J86_13155): (GenBank) cytochrome c oxidase subunit II [K02275; EC 7.1.1.9]
* J5J86_13180: cytochrome c oxidase subunit 3 [K02276; EC 7.1.1.9]
* cyoA (J5J86_17235): (GenBank) ubiquinol oxidase subunit II [K02297; EC 7.1.1.3]
* cyoB (J5J86_17240): (GenBank) cytochrome o ubiquinol oxidase subunit I [K02298; EC 7.1.1.3]
* cyoC (J5J86_17245): cytochrome o ubiquinol oxidase subunit III [K02299]
* cyoD (J5J86_17250): cytochrome o ubiquinol oxidase subunit IV [K02300]
* J5J86_21295: cytochrome c oxidase subunit II [K02826; EC 7.1.1.5]
* ctaD (J5J86_21290): (GenBank) cytochrome c oxidase subunit I [K15408; EC 7.1.1.9]
* ppk2 (J5J86_05055): (GenBank) polyphosphate kinase 2 [K22468; EC 2.7.4.34]

The pathway described above: Oxidative phosphorylation - Aquabacter sp. L1I39
KEGG pathway aqi00190
Class: Metabolism > Energy metabolism

Modules complete in this genome
* Cytochrome c oxidase, cbb3-type (M00156)
* Cytochrome bd ubiquinol oxidase (M00153)
* NADH:quinone oxidoreductase, prokaryotes (M00144)
* Succinate dehydrogenase, prokaryotes (M00149)
* Cytochrome bc1 complex respiratory unit (M00151)
* Cytochrome c oxidase, prokaryotes (M00155)
* Cytochrome o ubiquinol oxidase (M00417)
* F-type ATPase, prokaryotes and chloroplasts (M00157)
